A KEGG organism pathway
Organism: Qiania dongpingensis (Prokaryotes > Bacteria > Clostridia > Qiania)
Derived from the reference map by orthology, which does not show that the pathway is active here.

## Reactions
* Phenylpyruvate <=> L-Phenylalanine. L-Phenylalanine + 2-Oxoglutarate <=> Phenylpyruvate + L-Glutamate (R00694, EC 2.6.1.1, 2.6.1.9). Catalysed by aspartate aminotransferase: H9Q78_02265, H9Q78_08885; histidinol-phosphate aminotransferase: H9Q78_06915; aspartate aminotransferase: H9Q78_03060.

Name of this pathway: Phenylalanine metabolism - Qiania dongpingensis
KEGG pathway qdo00360
Class: Metabolism > Amino acid metabolism
